# Lipoic acid metabolism - Cucurbita moschata (crookneck pumpkin)
KEGG pathway cmos00785
Organism: Cucurbita moschata (crookneck pumpkin) (Eukaryotes > Plants > Eudicots > Cucumber family)
Projected from a reference pathway through KEGG orthologs, so not all of it need apply to this organism.
Class: Metabolism > Metabolism of cofactors and vitamins

## Pyruvate oxidation, pyruvate => acetyl-CoA (module M00307, complete in this genome)
1. Pyruvate + Thiamin diphosphate => 2-(alpha-Hydroxyethyl)thiamine diphosphate. Pyruvate + Thiamin diphosphate <=> 2-(alpha-Hydroxyethyl)thiamine diphosphate + CO2 (R00014, EC 1.2.4.1). Catalysed by pyruvate dehydrogenase E1 component subunit alpha: 111436336, 111448051, 111450758, 111454355; pyruvate dehydrogenase E1 component subunit beta: 111456186, 111457090, 111461100.
2. 2-(alpha-Hydroxyethyl)thiamine diphosphate + Enzyme N6-(lipoyl)lysine <=> [Dihydrolipoyllysine-residue acetyltransferase] S-acetyldihydrolipoyllysine + Thiamin diphosphate (R03270, EC 1.2.4.1). Catalysed by pyruvate dehydrogenase E1 component subunit alpha: 111436336, 111448051, 111450758, 111454355; pyruvate dehydrogenase E1 component subunit beta: 111456186, 111457090, 111461100.
3. [Dihydrolipoyllysine-residue acetyltransferase] S-acetyldihydrolipoyllysine => Acetyl-CoA + Enzyme N6-(dihydrolipoyl)lysine. Acetyl-CoA + Enzyme N6-(dihydrolipoyl)lysine <=> CoA + [Dihydrolipoyllysine-residue acetyltransferase] S-acetyldihydrolipoyllysine (R02569, EC 2.3.1.12). Catalysed by pyruvate dehydrogenase E2 component (dihydrolipoyllysine-residue acetyltransferase): 111438403, 111439040, 111449586, 111452654, 111457738, 111458468, 111461220.
- Alternative to steps 1-3: Pyruvate => Acetyl-CoA. Pyruvate + CoA + NAD+ <=> Acetyl-CoA + CO2 + NADH + H+ (R00209, EC 1.2.1.104). Catalysed by pyruvate dehydrogenase E1 component subunit alpha: 111436336, 111448051, 111450758, 111454355; pyruvate dehydrogenase E1 component subunit beta: 111456186, 111457090, 111461100; dihydrolipoyl dehydrogenase: 111436824, 111442566, 111460346; pyruvate dehydrogenase E2 component (dihydrolipoyllysine-residue acetyltransferase): 111438403, 111439040, 111449586, 111452654, 111457738, 111458468, 111461220.
4. Enzyme N6-(dihydrolipoyl)lysine <=> Enzyme N6-(lipoyl)lysine. Enzyme N6-(dihydrolipoyl)lysine + NAD+ <=> Enzyme N6-(lipoyl)lysine + NADH + H+ (R07618, EC 1.8.1.4). Catalysed by dihydrolipoyl dehydrogenase: 111436824, 111442566, 111460346.

## Lipoic acid biosynthesis, plants and bacteria, octanoyl-ACP => dihydrolipoyl-E2/H (module M00881, complete in this genome)
1. Octanoyl-[acp] => [Lipoyl-carrier protein E2]-N6-octanoyl-L-lysine. Octanoyl-[acp] + Lipoyl-carrier protein E2 <=> [Lipoyl-carrier protein E2]-N6-octanoyl-L-lysine + Acyl-carrier protein (R12427, EC 2.3.1.181). Catalysed by lipoyl(octanoyl) transferase: 111449727.
2. [Lipoyl-carrier protein E2]-N6-octanoyl-L-lysine => Enzyme N6-(dihydrolipoyl)lysine. [Lipoyl-carrier protein E2]-N6-octanoyl-L-lysine + [Fe-S] cluster scaffold protein carrying a [4Fe-4S]2+ cluster + 2 S-Adenosyl-L-methionine + 2 Reduced [2Fe-2S] ferredoxin + 8 H+ <=> Enzyme N6-(dihydrolipoyl)lysine + [Fe-S] cluster scaffold protein + 2 Hydrogen sulfide + 4 Fe2+ + 2 L-Methionine + 2 5'-Deoxyadenosine + 2 Oxidized [2Fe-2S] ferredoxin (R12423, EC 2.8.1.8). Catalysed by lipoyl synthase: 111449476.
3. From the substrate of step 1: Octanoyl-[acp] => [Glycine cleavage system H]-N6-octanoyl-L-lysine. Octanoyl-[acp] + Glycine cleavage system H <=> [Glycine cleavage system H]-N6-octanoyl-L-lysine + Acyl-carrier protein (R12428, EC 2.3.1.181). Catalysed by lipoyl(octanoyl) transferase: 111449727; lipoyl(octanoyl) transferase 2: 111461425.
4. [Glycine cleavage system H]-N6-octanoyl-L-lysine => Dihydrolipoylprotein. [Glycine cleavage system H]-N6-octanoyl-L-lysine + [Fe-S] cluster scaffold protein carrying a [4Fe-4S]2+ cluster + 2 S-Adenosyl-L-methionine + 2 Reduced [2Fe-2S] ferredoxin + 8 H+ <=> Dihydrolipoylprotein + [Fe-S] cluster scaffold protein + 2 Hydrogen sulfide + 4 Fe2+ + 2 L-Methionine + 2 5'-Deoxyadenosine + 2 Oxidized [2Fe-2S] ferredoxin (R12424, EC 2.8.1.8). Catalysed by lipoyl synthase: 111449476.

## Glycine cleavage system (module M00621, complete in this genome)
1. Glycine + Lipoylprotein <=> [Protein]-S8-aminomethyldihydrolipoyllysine + CO2 (R03425, EC 1.4.4.2). Catalysed by glycine cleavage system P protein (glycine dehydrogenase): 111454711, 111462605.
2. [Protein]-S8-aminomethyldihydrolipoyllysine + Tetrahydrofolate <=> Dihydrolipoylprotein + 5,10-Methylenetetrahydrofolate + Ammonia (R04125, EC 2.1.2.10). Catalysed by glycine cleavage system T protein (aminomethyltransferase): 111431648, 111456958.
3. Dihydrolipoylprotein <=> Lipoylprotein. Dihydrolipoylprotein + NAD+ <=> Lipoylprotein + NADH + H+ (R03815, EC 1.8.1.4). Catalysed by dihydrolipoyl dehydrogenase: 111436824, 111442566, 111460346.
4. From the substrate of step 2: Glycine + Tetrahydrofolate => Ammonia + 5,10-Methylenetetrahydrofolate. Glycine + Tetrahydrofolate + NAD+ <=> 5,10-Methylenetetrahydrofolate + Ammonia + CO2 + NADH + H+ (R01221, EC 1.4.1.27). Catalysed by glycine cleavage system P protein (glycine dehydrogenase): 111454711, 111462605; dihydrolipoyl dehydrogenase: 111436824, 111442566, 111460346; glycine cleavage system T protein (aminomethyltransferase): 111431648, 111456958; glycine cleavage system H protein: 111433999, 111434000, 111437487, 111455190.

## Further reactions
- Links Enzyme N6-(dihydrolipoyl)lysine + 2-Methylpropanoyl-CoA and [Dihydrolipoyllysine-residue (2-methylpropanoyl)transferase] S-(2-methylpropanoyl)dihydrolipoyllysine. 2-Methylpropanoyl-CoA + Enzyme N6-(dihydrolipoyl)lysine <=> CoA + [Dihydrolipoyllysine-residue (2-methylpropanoyl)transferase] S-(2-methylpropanoyl)dihydrolipoyllysine (R02662, EC 2.3.1.168). Catalysed by 2-oxoisovalerate dehydrogenase E2 component (dihydrolipoyl transacylase): 111451360.
- Links Enzyme N6-(dihydrolipoyl)lysine + (S)-2-Methylbutanoyl-CoA and [Dihydrolipoyllysine-residue (2-methylpropanoyl)transferase] S-(2-methylbutanoyl)dihydrolipoyllysine. (S)-2-Methylbutanoyl-CoA + Enzyme N6-(dihydrolipoyl)lysine <=> CoA + [Dihydrolipoyllysine-residue (2-methylpropanoyl)transferase] S-(2-methylbutanoyl)dihydrolipoyllysine (R03174, EC 2.3.1.168). Catalysed by 2-oxoisovalerate dehydrogenase E2 component (dihydrolipoyl transacylase): 111451360.
- Links Enzyme N6-(dihydrolipoyl)lysine + 3-Methylbutanoyl-CoA and [Dihydrolipoyllysine-residue (2-methylpropanoyl)transferase] S-(3-methylbutanoyl)dihydrolipoyllysine. 3-Methylbutanoyl-CoA + Enzyme N6-(dihydrolipoyl)lysine <=> CoA + [Dihydrolipoyllysine-residue (2-methylpropanoyl)transferase] S-(3-methylbutanoyl)dihydrolipoyllysine (R04097, EC 2.3.1.168). Catalysed by 2-oxoisovalerate dehydrogenase E2 component (dihydrolipoyl transacylase): 111451360.
- 2-Oxoglutarate + Thiamin diphosphate => 3-Carboxy-1-hydroxypropyl-ThPP. 2-Oxoglutarate + Thiamin diphosphate <=> 3-Carboxy-1-hydroxypropyl-ThPP + CO2 (R00621, EC 1.2.4.2). Catalysed by 2-oxoglutarate dehydrogenase E1 component: 111444883, 111447390, 111458932.
- 3-Carboxy-1-hydroxypropyl-ThPP + Enzyme N6-(lipoyl)lysine <=> [Dihydrolipoyllysine-residue succinyltransferase] S-succinyldihydrolipoyllysine + Thiamin diphosphate (R03316, EC 1.2.4.2). Catalysed by 2-oxoglutarate dehydrogenase E1 component: 111444883, 111447390, 111458932.
- Links Thiamin diphosphate + 3-Methyl-2-oxobutanoic acid and 2-Methyl-1-hydroxypropyl-ThPP. 3-Methyl-2-oxobutanoic acid + Thiamin diphosphate <=> 2-Methyl-1-hydroxypropyl-ThPP + CO2 (R07599, EC 1.2.4.4). Catalysed by 2-oxoisovalerate dehydrogenase E1 component subunit beta: 111461465.
- Links 2-Methyl-1-hydroxypropyl-ThPP + Enzyme N6-(lipoyl)lysine and Thiamin diphosphate + [Dihydrolipoyllysine-residue (2-methylpropanoyl)transferase] S-(2-methylpropanoyl)dihydrolipoyllysine. 2-Methyl-1-hydroxypropyl-ThPP + Enzyme N6-(lipoyl)lysine <=> [Dihydrolipoyllysine-residue (2-methylpropanoyl)transferase] S-(2-methylpropanoyl)dihydrolipoyllysine + Thiamin diphosphate (R07600, EC 1.2.4.4). Catalysed by 2-oxoisovalerate dehydrogenase E1 component subunit beta: 111461465.
- Links Thiamin diphosphate + 4-Methyl-2-oxopentanoate and 3-Methyl-1-hydroxybutyl-ThPP. 4-Methyl-2-oxopentanoate + Thiamin diphosphate <=> 3-Methyl-1-hydroxybutyl-ThPP + CO2 (R07601, EC 1.2.4.4). Catalysed by 2-oxoisovalerate dehydrogenase E1 component subunit beta: 111461465.
- Links 3-Methyl-1-hydroxybutyl-ThPP + Enzyme N6-(lipoyl)lysine and Thiamin diphosphate + [Dihydrolipoyllysine-residue (2-methylpropanoyl)transferase] S-(3-methylbutanoyl)dihydrolipoyllysine. 3-Methyl-1-hydroxybutyl-ThPP + Enzyme N6-(lipoyl)lysine <=> [Dihydrolipoyllysine-residue (2-methylpropanoyl)transferase] S-(3-methylbutanoyl)dihydrolipoyllysine + Thiamin diphosphate (R07602, EC 1.2.4.4). Catalysed by 2-oxoisovalerate dehydrogenase E1 component subunit beta: 111461465.
- Links Thiamin diphosphate + (S)-3-Methyl-2-oxopentanoic acid and 2-Methyl-1-hydroxybutyl-ThPP. (S)-3-Methyl-2-oxopentanoic acid + Thiamin diphosphate <=> 2-Methyl-1-hydroxybutyl-ThPP + CO2 (R07603, EC 1.2.4.4). Catalysed by 2-oxoisovalerate dehydrogenase E1 component subunit beta: 111461465.
- Links 2-Methyl-1-hydroxybutyl-ThPP + Enzyme N6-(lipoyl)lysine and Thiamin diphosphate + [Dihydrolipoyllysine-residue (2-methylpropanoyl)transferase] S-(2-methylbutanoyl)dihydrolipoyllysine. 2-Methyl-1-hydroxybutyl-ThPP + Enzyme N6-(lipoyl)lysine <=> [Dihydrolipoyllysine-residue (2-methylpropanoyl)transferase] S-(2-methylbutanoyl)dihydrolipoyllysine + Thiamin diphosphate (R07604, EC 1.2.4.4). Catalysed by 2-oxoisovalerate dehydrogenase E1 component subunit beta: 111461465.
- [Dihydrolipoyllysine-residue succinyltransferase] S-glutaryldihydrolipoyllysine => Enzyme N6-(dihydrolipoyl)lysine + Glutaryl-CoA. Glutaryl-CoA + Enzyme N6-(dihydrolipoyl)lysine <=> CoA + [Dihydrolipoyllysine-residue succinyltransferase] S-glutaryldihydrolipoyllysine (R02571, EC 2.3.1.61). Catalysed by 2-oxoglutarate dehydrogenase E2 component (dihydrolipoamide succinyltransferase): 111443557, 111446045.
- [Dihydrolipoyllysine-residue succinyltransferase] S-succinyldihydrolipoyllysine => Succinyl-CoA + Enzyme N6-(dihydrolipoyl)lysine. Succinyl-CoA + Enzyme N6-(dihydrolipoyl)lysine <=> CoA + [Dihydrolipoyllysine-residue succinyltransferase] S-succinyldihydrolipoyllysine (R02570, EC 2.3.1.61). Catalysed by 2-oxoglutarate dehydrogenase E2 component (dihydrolipoamide succinyltransferase): 111443557, 111446045.

## Modules complete in this genome
- Glycine cleavage system (M00621)
- Pyruvate oxidation, pyruvate => acetyl-CoA (M00307)
- Lipoic acid biosynthesis, plants and bacteria, octanoyl-ACP => dihydrolipoyl-E2/H (M00881)
- Lipoic acid biosynthesis, eukaryotes, octanoyl-ACP => dihydrolipoyl-H (M00882)
